MapMan bin: Cellular respiration > oxidative phosphorylation > cytochrome c reductase complex > peptidase component MPP heterodimer > subunit beta
Species: Lotus japonicus
Database: MapMan bin assignment (MapMan store resource 543)
Identifier: 2.4.3.3.2
Parent bin: Cellular respiration > oxidative phosphorylation > cytochrome c reductase complex > peptidase component MPP heterodimer

Genes assigned to this bin (1):
- lotjagi1g1v0592600
